2740516.4 (emmamglass/ProbioticsAndWomensHealth): Biosynthesis of type II polyketide products
Organism: Pseudomonas ceruminis
4 reactions and 3 genes.
The model file names no subsystems; reactions are grouped by the subsystem or pathway that their identifiers have in BiGG, VMH, KEGG or MetaCyc, so a group may be only a fragment of its pathway.
The model names genes by KEGG entries, such as sct:SCAT_p0753. These are probably homologs, not this organism's own genes.

reaction | equation | compartment | EC | gene rule | PMID
R09307 | (S)-Hemiketal => (S)-4-(3'-acetyl-5'-hydroxy-4'-oxo-1',4'-dihydronapthalen-2'-yl)-3-hydroxybutanoate | cytosol | - | sct:SCAT_p0753 | -
R09308 | (S)-Hemiketal => (S)-DNPA + H2O | cytosol | 4.2.1.- | sct:SCAT_p0753 | -
R09354 | Plicamycin => 4'-keto-mithramycin + 2 H+ | cytosol | - | ag:CAK50787 | -
epsilon-rhodomycin-T acylhydrolase | epsilon-Rhodomycin T + H2O <=> 15-Demethoxy-epsilon-rhodomycin + H+ + Methanol | cytosol | - | ag:AAA83422 | -

Genes: sct:SCAT_p0753, ag:CAK50787, ag:AAA83422